MapMan bin: Secondary metabolism > terpenoids > terpene biosynthesis > triterpenoid synthase
Species: Phyllostachys edulis
Database: MapMan bin assignment (PLAZA 5.0)
Identifier: 9.1.4.3
Parent bin: Secondary metabolism > terpenoids > terpene biosynthesis

Genes assigned to this bin (18):
- PH02Gene14338
- PH02Gene14342
- PH02Gene24471
- PH02Gene29384
- PH02Gene29385
- PH02Gene29760
- PH02Gene33197
- PH02Gene33934
- PH02Gene35096
- PH02Gene35097
- PH02Gene38812
- PH02Gene38814
- PH02Gene38876
- PH02Gene46262
- PH02Gene47834
- PH02Gene48328
- PH02Gene48399
- PH02Gene49482
